Retrograde transport at the Trans-Golgi-Network

Organism: Drosophila melanogaster
Source: Reactome R-DME-6811440

Inferred computationally, by protein orthology, from the curated human pathway; names of forms and residue numbers follow that pathway's proteins.

Part of: Intra-Golgi and retrograde Golgi-to-ER traffic

PMID: 19109890, 21421921, 25343031, 23765164, 16936697, 21183348, 18367545, 9590177, 19620288

Steps, following the curated links (steps without a link are placed after those that make their inputs):

Step 1. Fusion of early-endosome derived vesicles at the TGN
Reaction: RAB6:GTP:RIC1:RGP1:GARP complex:COG complex:AcM-ARFRP1:GTP:SYS1:MyrG-ARL1:GTP:Golgin dimers:STX6:STX16:VTI1A:VAMP4:early endosome-to-TGN cargo [trans-Golgi network membrane] -> RAB6:GDP [cytosol] + AcG-ARFRP1:GTP:SYS1:MyrG-ARL1:GTP:TGN Golgin dimers [trans-Golgi network membrane] + COG complex [trans-Golgi network membrane] + GARP complex [trans-Golgi network membrane] + RIC1:RGP1 [trans-Golgi network membrane] + early endosome-to-TGN cargo [trans-Golgi network membrane] + STX6:STX16:VTI1A:VAMP4 [trans-Golgi network membrane]
Where:
  RAB6:GTP:RIC1:RGP1:GARP complex:COG complex:AcM-ARFRP1:GTP:SYS1:MyrG-ARL1:GTP:Golgin dimers:STX6:STX16:VTI1A:VAMP4:early endosome-to-TGN cargo = complex of VAMP4:early endosome-to-TGN cargo, Syx16, AcG-ARFRP1:GTP:SYS1:MyrG-ARL1:GTP:TGN Golgin dimers, COG complex, RAB6:GTP:RIC1:RGP1, GARP complex, VTI1A, Syx6(2-255)
  VAMP4:early endosome-to-TGN cargo = complex of Ghost homologue of VAMP4, early endosome-to-TGN cargo
  early endosome-to-TGN cargo = any of rgn
  AcG-ARFRP1:GTP:SYS1:MyrG-ARL1:GTP:TGN Golgin dimers = complex of AcM-ARFRP1:GTP:SYS1:MyrG-ARL1:GTP, TGN Golgin dimers
  AcM-ARFRP1:GTP:SYS1:MyrG-ARL1:GTP = complex of AcM-ARFRP1:GTP:SYS1, MyrG-ARL1:GTP
  AcM-ARFRP1:GTP:SYS1 = complex of AcM-ARFRP1:GTP, SYS1
  AcM-ARFRP1:GTP = complex of GTP, AcM-ARFRP1 (Arfrp1)
  AcM-ARFRP1 (Arfrp1): with N-acetyl-L-methionine at 1
  MyrG-ARL1:GTP = complex of MyrG-ARL1 (Arl1), GTP
  MyrG-ARL1 (Arl1): with N-myristoylglycine at 2
  TGN Golgin dimers = any of GOLGA4 dimer, GOLGA1 dimer, GCC2 dimer, GCC1 dimer, TMF1 dimer
  GOLGA4 dimer = complex of 2 Golgin245
  GOLGA1 dimer = complex of 2 Golgin97
  GCC2 dimer = complex of 2 GCC185(1-1684)
  GCC1 dimer = complex of 2 GCC88
  TMF1 dimer = complex of 2 Tmf
  COG complex = complex of COG2, fws, COG3, COG8, COG4, COG7, COG1, COG6
  RAB6:GTP:RIC1:RGP1 = complex of RAB6:GTP, RIC1:RGP1
  RAB6:GTP = complex of RAB6, GTP
  RAB6 = any of RAB6A, RAB6B
  RIC1:RGP1 = complex of RGP1 (CG1116), Rich
  GARP complex = complex of scat, VPS51, VPS53, VPS52
  RAB6:GDP = complex of RAB6, GDP
  STX6:STX16:VTI1A:VAMP4 = complex of Syx16, VTI1A, Syx6(2-255), Ghost homologue of VAMP4
PMID: 21421921
Leads to: step 5

Step 2. RIC1:RGP1 recruits RAB6:GDP to the TGN
Reaction: RAB6:GDP [cytosol] + RIC1:RGP1 [trans-Golgi network membrane] -> RAB6:GDP:RIC1:RGP1 [trans-Golgi network membrane]
Where:
  RAB6:GDP:RIC1:RGP1 = complex of RAB6:GDP, RIC1:RGP1
PMID: 15029241, 17451557, 16571679, 9050864, 15483056, 10990452, 10865125, 22335553, 11689439, 15758030, 23091056, 24794632, 23437303
Leads to: step 3

Step 3. RIC1:RGP1 stimulates nucleotide RAB6 nucleotide exchange
Reaction: RAB6:GDP:RIC1:RGP1 [trans-Golgi network membrane] + GTP [cytosol] -> RAB6:GTP:RIC1:RGP1 [trans-Golgi network membrane] + GDP [cytosol]
Enzyme or catalyst: RAB6:GDP:RIC1:RGP1 [trans-Golgi network membrane], guanyl-nucleotide exchange factor activity
PMID: 11689439, 23091056, 18367545, 21183348, 10990452, 19620288, 15878329

Step 4. Tethering of late endosome-derived vesicles by GARP, STX10:ST16:VTI1A and Golgins
Reaction: RAB9:GTP:p-RABEPK:VAMP3:late endosome-to-TGN cargo [transport vesicle] + GCC2 dimer [cytosol] + GARP complex [trans-Golgi network membrane] + STX10:STX16:VTI1A [trans-Golgi network membrane] -> RAB9:GTP:p-RABEPK:VAMP3:STX16:STX10:VTI1A:GARP complex:GCC2 dimer:late-endosome-to-TGN cargo [trans-Golgi network membrane]
Where:
  RAB9:GTP:p-RABEPK:VAMP3:late endosome-to-TGN cargo = complex of Ghost homologue of pS-RABEPK, RAB9:GTP, Lerp, Syb(2-100)
  RAB9:GTP = complex of GTP, Rab9(2-201)
  STX10:STX16:VTI1A = complex of Syx16, VTI1A, Syx6(2-249)
  RAB9:GTP:p-RABEPK:VAMP3:STX16:STX10:VTI1A:GARP complex:GCC2 dimer:late-endosome-to-TGN cargo = complex of RAB9:GTP, GCC2 dimer, Syb(2-100), GARP complex, STX10:STX16:VTI1A, Ghost homologue of pS-RABEPK, Lerp
PMID: 18946081, 18195106, 25343031, 17488291, 16885419, 19620288, 8440258

Step 5. cis-SNARE binds SNAPs and NSF hexamer at the TGN
Reaction: NSF hexamer [cytosol] + 3 SNAPs [cytosol] + STX6:STX16:VTI1A:VAMP4 [trans-Golgi network membrane] -> STX6:STX16:VTI1A:VAMP4:NSF hexamer:3xSNAPs [trans-Golgi network membrane]
Where:
  NSF hexamer = complex of 6 NSF (Nsf2)
  SNAPs = any of alphaSnap, gammaSnap1
  STX6:STX16:VTI1A:VAMP4:NSF hexamer:3xSNAPs = complex of NSF hexamer, 3 SNAPs, STX6:STX16:VTI1A:VAMP4
PMID: 19164740, 8620540, 8221884, 16912714

Step 6. SYS1 binds AcM-ARFRP1
Reaction: AcM-ARFRP1:GTP [cytosol] + SYS1 [trans-Golgi network membrane] -> AcM-ARFRP1:GTP:SYS1 [trans-Golgi network membrane]
PMID: 21436057, 15077113, 16936697, 15077114, 16129887
Leads to: step 7

Step 7. ARFRP1 recruits ARL1 to the TGN
Reaction: AcM-ARFRP1:GTP:SYS1 [trans-Golgi network membrane] + MyrG-ARL1:GTP [cytosol] -> AcM-ARFRP1:GTP:SYS1:MyrG-ARL1:GTP [trans-Golgi network membrane]
PMID: 16042553, 15077113, 14580338, 16936697, 12620188, 15077114
Leads to: step 8

Step 8. ARL1 recruits TGN Golgin homodimers
Reaction: AcM-ARFRP1:GTP:SYS1:MyrG-ARL1:GTP [trans-Golgi network membrane] + TGN Golgin dimers [cytosol] -> AcG-ARFRP1:GTP:SYS1:MyrG-ARL1:GTP:TGN Golgin dimers [trans-Golgi network membrane]
PMID: 10209123, 21436057, 12620189, 15654769, 14718928, 15128430, 14580338, 15269279, 12620188, 17488291, 18243103, 8636227, 21421921, 18195106, 18946081, 15870108, 17698061, 11303027, 16885419

Step 9. RAB43:GTP binds USP8NL
Reaction: RAB43:GTP [trans-Golgi network membrane] + RN-tre(1-828) [cytosol] -> RAB43:GTP:USP6NL [trans-Golgi network membrane]
Where:
  RAB43:GTP = complex of GTP, Rab19
  RAB43:GTP:USP6NL = complex of RN-tre(1-828), RAB43:GTP
PMID: 21421921, 18664496, 17684057, 17562788
Leads to: step 10

Step 10. RAB43 hydrolyses GTP
Reaction: RAB43:GTP:USP6NL -> RAB43:GDP:USP6NL
Takes place in: trans-Golgi network membrane
Enzyme or catalyst: RAB43:GTP:USP6NL, GTPase activity (EC 3.6.5.-)
Where:
  RAB43:GDP:USP6NL = complex of RN-tre(1-828), RAB43:GDP
  RAB43:GDP = complex of GDP, Rab19
PMID: 21421921, 17684057, 17562788

Step 11. SNAPs and NSF hexamer bind cis-SNARE at the TGN
Reaction: NSF hexamer [cytosol] + 3 SNAPs [cytosol] + STX10:STX16:VTI1A:VAMP3 [trans-Golgi network membrane] -> STX10:STX16:VTI1A:VAMP3:NSF hexamer:SNAPs [trans-Golgi network membrane]
Where:
  STX10:STX16:VTI1A:VAMP3 = complex of Syx16, VTI1A, Syb(2-100), Syx6(2-249)
  STX10:STX16:VTI1A:VAMP3:NSF hexamer:SNAPs = complex of NSF hexamer, STX10:STX16:VTI1A:VAMP3, 3 SNAPs
PMID: 19164740, 8620540, 8221884, 16912714
Leads to: step 12

Step 12. ATP hydrolysis by NSF disassembles the cis-SNARE at the TGN
Reaction: ATP [cytosol] + STX10:STX16:VTI1A:VAMP3:NSF hexamer:SNAPs [trans-Golgi network membrane] -> Syx16 [trans-Golgi network membrane] + NSF hexamer [cytosol] + VTI1A [trans-Golgi network membrane] + Syb(2-100) [trans-Golgi network membrane] + ADP [cytosol] + 3 SNAPs [cytosol] + Syx6(2-249) [trans-Golgi network membrane]
Enzyme or catalyst: STX10:STX16:VTI1A:VAMP3:NSF hexamer:SNAPs [trans-Golgi network membrane], ATP hydrolysis activity (EC 3.6.1.3)
PMID: 19164740, 12070132, 8620540, 9177194, 10445031, 10559959, 15037235, 21689688

Step 13. ARL1:GTP binds ARFIP2
Reaction: Arfip + MyrG-ARL1:GTP -> ARFIP2:MyrG-ARL1:GTP
Takes place in: cytosol
Where:
  ARFIP2:MyrG-ARL1:GTP = complex of Arfip, MyrG-ARL1:GTP
PMID: 11303027, 8670882, 11346801

Step 14. ARL1:GTP binds SCOC
Reaction: MyrG-ARL1:GTP + SCOC (CG5934) -> SCOC:MyrG-ARL1:GTP
Takes place in: cytosol
Where:
  SCOC:MyrG-ARL1:GTP = complex of MyrG-ARL1:GTP, SCOC (CG5934)
PMID: 11303027, 22717455, 22354037

Participating genes (37): Arfip, Arfrp1, Arl1, CG1116, CG5934, Cog1, Cog2, Cog3, Cog4, Cog6, Cog7, Cog8, GCC185, GCC88, Golgin245, Golgin97, Lerp, Nsf2, RN-tre, Rab19, Rab6, Rab9, Rich, Syb, Sys1, Syx16, Syx6, Tmf, Vps51, Vps52, Vps53, Vti1a, alphaSnap, fws, gammaSnap1, rgn, scat